AMP biosynthesis via de novo pathway in Rhizoctonia solani 123E

Class: Purine metabolism. Proteins placed by automatic annotation (unreviewed entries).

Sub-pathway: AMP from IMP
Step 1 of 2: adenylosuccinate synthase (EC 6.3.4.4). Genes: V565_093080 (A0A074SIJ4)
  IMP + L-aspartate + GTP = N(6)-(1,2-dicarboxyethyl)-AMP + GDP + phosphate + 2 H(+) [RHEA:15753]
Step 2 of 2: adenylosuccinate lyase (EC 4.3.2.2). Genes: V565_099170 (A0A074RQZ5)
  (2S)-2-[5-amino-1-(5-phospho-beta-D-ribosyl)imidazole-4-carboxamido]succinate = 5-amino-1-(5-phospho-beta-D-ribosyl)imidazole-4-carboxamide + fumarate [RHEA:23920]
  N(6)-(1,2-dicarboxyethyl)-AMP = fumarate + AMP [RHEA:16853]
